Pathway: Galactose metabolism - Borrelia sp. HM
KEGG pathway boq00052
Organism: Borrelia sp. HM (Prokaryotes > Bacteria > Spirochaetota > Borrelia)
Genes are placed on KEGG's reference pathway by orthology. The organism may not use every step.
Class: Metabolism > Carbohydrate metabolism

Reactions:
D-Tagatose 6-phosphate <=> D-Tagatose 1,6-bisphosphate. D-Tagatose 6-phosphate + ATP <=> D-Tagatose 1,6-bisphosphate + ADP (R03236, EC 2.7.1.11). Catalysed by 6-phosphofructokinase 1: pfkA (BKFM_00728).
D-Tagatose 6-phosphate <=> D-Tagatose 1,6-bisphosphate. CTP + D-Tagatose 6-phosphate <=> CDP + D-Tagatose 1,6-bisphosphate (R03237, EC 2.7.1.11). Catalysed by 6-phosphofructokinase 1: pfkA.
D-Tagatose 6-phosphate <=> D-Tagatose 1,6-bisphosphate. UTP + D-Tagatose 6-phosphate <=> UDP + D-Tagatose 1,6-bisphosphate (R03238, EC 2.7.1.11). Catalysed by 6-phosphofructokinase 1: pfkA.
D-Tagatose 6-phosphate <=> D-Tagatose 1,6-bisphosphate. ITP + D-Tagatose 6-phosphate <=> IDP + D-Tagatose 1,6-bisphosphate (R03239, EC 2.7.1.11). Catalysed by 6-phosphofructokinase 1: pfkA.
D-Glucose 1-phosphate <=> UDP-glucose. UTP + D-Glucose 1-phosphate <=> Diphosphate + UDP-glucose (R00289, EC 2.7.7.9). Catalysed by UTP--glucose-1-phosphate uridylyltransferase: gtaB (BKFM_00206).
D-Glucose 1-phosphate <=> alpha-D-Glucose 6-phosphate (R00959, EC 5.4.2.2). Catalysed by phosphoglucomutase: BKFM_00012.
